Glyoxylate cycle in Acinetobacter bouvetii DSM 14964 = CIP 107468

Class: Carbohydrate metabolism. Proteins placed by automatic annotation (unreviewed entries).

Sub-pathway: (S)-malate from isocitrate
Step 2 of 2: malate synthase (EC 2.3.3.9). Genes: glcB (F941_01255, N9DKI0)
  glyoxylate + acetyl-CoA + H2O = (S)-malate + CoA + H(+) [RHEA:18181]
